EMBL GEMs Paramesorhizobium deserti A 3 E: Murein Biosynthesis
Organism: Paramesorhizobium deserti A 3 E
12 reactions and 8 genes.
The model file names no subsystems; reactions are grouped by the subsystem or pathway that their identifiers have in BiGG, VMH, KEGG or MetaCyc, so a group may be only a fragment of its pathway.

1. N-Acetylneuraminate pyruvate-lyase, EC 2.5.1.56
   N-Acetyl-D-mannosamine + H2O + Phosphoenolpyruvate => N-Acetylneuraminate + Phosphate  (cytosol)

2. Murein D,D-carboxypeptidase (murein5p3p) (periplasm), EC 3.4.16.4
   H2O + Two linked disacharide pentapeptide and tripeptide murein units (uncrosslinked, middle of chain) => D-Alanine + Two linked disacharide tetrapeptide and tripeptide murein units (uncrosslinked, middle of chain)  (periplasm)
   Genes: WP_068881499.1 or WP_068881566.1 or WP_068881584.1

3. Murein polymerizing transglycosylase
   2 Undecaprenyl-diphospho-N-acetylmuramoyl-(N-acetylglucosamine)-L-ala-D-glu-meso-2,6-diaminopimeloyl-D-ala-D-ala [cytosol] => 2 H+ [cytosol] + 2 Undecaprenyl diphosphate [cytosol] + Two linked disacharide pentapeptide murein units (uncrosslinked, middle of chain) [periplasm]
   Genes: WP_068879586.1 or WP_068880205.1 or WP_068881477.1 or WP_082766301.1

4. Murein crosslinking transpeptidase 1A:(A2pm->D-ala) (periplasm)
   Two linked disacharide pentapeptide murein units (uncrosslinked, middle of chain) => D-Alanine + Two disacharide linked murein units, pentapeptide crosslinked tetrapeptide (A2pm->D-ala) (middle of chain)  (periplasm)

5. Murein D,D-carboxypeptidase (murein5px4p) (periplasm), EC 3.4.16.4
   H2O + Two disacharide linked murein units, pentapeptide crosslinked tetrapeptide (A2pm->D-ala) (middle of chain) => D-Alanine + Two disacharide linked murein units, tetrapeptide corsslinked tetrapeptide (A2pm->D-ala) (middle of chain)  (periplasm)
   Genes: WP_068881499.1 or WP_068881566.1 or WP_068881584.1

6. Murein crosslinking transpeptidase 1B:(A2pm->A2pm) (periplasm)
   Two linked disacharide pentapeptide murein units (uncrosslinked, middle of chain) => D-Alanyl-D-alanine + Two disacharide linked murein units, pentapeptide corsslinked tripeptide (A2pm->A2pm) (middle of chain)  (periplasm)

7. Murein L,D-carboxypeptidase (murein5px3p) (periplasm), EC 3.4.17.13
   H2O + Two disacharide linked murein units, pentapeptide corsslinked tripeptide (A2pm->A2pm) (middle of chain) => D-Alanyl-D-alanine + Two disacharide linked murein units, tripeptide crosslinked tripeptide (A2pm->A2pm) (middle of chain)  (periplasm)

8. Murein D,D-carboxypeptidase (murein5p5p) (periplasm), EC 3.4.16.4
   H2O + Two linked disacharide pentapeptide murein units (uncrosslinked, middle of chain) => D-Alanine + Two linked disacharide pentapeptide and tetrapeptide murein units (uncrosslinked, middle of chain)  (periplasm)
   Genes: WP_068881499.1 or WP_068881566.1 or WP_068881584.1

9. Murein D,D-carboxypeptidase (murein5p4p) (periplasm), EC 3.4.16.4
   H2O + Two linked disacharide pentapeptide and tetrapeptide murein units (uncrosslinked, middle of chain) => D-Alanine + Two linked disacharide tetrapeptide murein units (uncrosslinked, middle of chain)  (periplasm)
   Genes: WP_068881499.1 or WP_068881566.1 or WP_068881584.1

10. Murein polymerizing transglycosylase 2 (three linked units)
   Undecaprenyl-diphospho-N-acetylmuramoyl-(N-acetylglucosamine)-L-ala-D-glu-meso-2,6-diaminopimeloyl-D-ala-D-ala [cytosol] + Two linked disacharide pentapeptide murein units (uncrosslinked, middle of chain) [periplasm] => H+ [cytosol] + Undecaprenyl diphosphate [cytosol] + Three linked disacharide pentapeptide murein units (uncrosslinked, middle of chain) [periplasm]
   Genes: WP_068879586.1 or WP_068883198.1

11. Murein crosslinking transpeptidase 1A:(A2pm->D-ala) (periplasm)
   Three linked disacharide pentapeptide murein units (uncrosslinked, middle of chain) => 2 D-Alanine + Three disacharide linked murein units (pentapeptide crosslinked tetrapeptide (A2pm->D-ala) tetrapeptide corsslinked tetrapeptide (A2pm->D-ala)) (middle of chain)  (periplasm)

12. Murein D,D-carboxypeptidase (murein5px4px4p) (periplasm), EC 3.4.16.4
   H2O + Three disacharide linked murein units (pentapeptide crosslinked tetrapeptide (A2pm->D-ala) tetrapeptide corsslinked tetrapeptide (A2pm->D-ala)) (middle of chain) => D-Alanine + Three disacharide linked murein units (tetrapeptide crosslinked tetrapeptide (A2pm->D-ala) & tetrapeptide corsslinked tetrapeptide (A2pm->D-ala)) (middle of chain)  (periplasm)
   Genes: WP_068881499.1 or WP_068881566.1 or WP_068881584.1

Genes: WP_068881499.1, WP_068881566.1, WP_068881584.1, WP_068879586.1, WP_068880205.1, WP_068881477.1, WP_082766301.1, WP_068883198.1